Glycolysis in Roseobacter litoralis Och 149

Genome GCF_000154785.2 (Alphaproteobacteria); 11 of 18 orthologous groups present.

- Glk, Glucokinase (COG0837; EC 2.7.1.2): RLO149_RS03290 (WP_013960637.1, 324 aa)
  D-glucose + ATP = D-glucose 6-phosphate + ADP + H(+)
- Pgi, Glucose-6-phosphate isomerase (COG0166; EC 5.3.1.9): RLO149_RS08905 (WP_013961750.1, 530 aa)
  alpha-D-glucose 6-phosphate = beta-D-fructose 6-phosphate
- RbsK, 6-phosphofructokinase, ribokinase family (COG0524; EC 2.7.1.11): RLO149_RS00065 (WP_013959992.1, 332 aa), RLO149_RS00835 (WP_013960149.1, 328 aa), RLO149_RS02745 (WP_013960527.1, 314 aa), RLO149_RS03350 (WP_013960649.1, 279 aa), RLO149_RS03430 (WP_013960664.1, 300 aa), RLO149_RS07570 (WP_013961492.1, 310 aa), RLO149_RS08315 (WP_013961637.1, 340 aa), RLO149_RS08835 (WP_044025272.1, 297 aa), RLO149_RS15920 (WP_013963129.1, 318 aa), RLO149_RS18775 (WP_013963657.1, 293 aa), RLO149_RS20280 (WP_013963955.1, 290 aa)
  beta-D-fructose 6-phosphate + ATP = beta-D-fructose 1,6-bisphosphate + ADP + H(+)
- Fba, Fructose bisphosphate aldolase, class II (COG0191; EC 4.1.2.13): RLO149_RS00055 (WP_013959990.1, 276 aa)
  beta-D-fructose 1,6-bisphosphate = D-glyceraldehyde 3-phosphate + dihydroxyacetone phosphate
- Fba1, Fructose bisphosphate aldolase, class I (COG3588; EC 4.1.2.13): RLO149_RS10915 (WP_013962147.1, 296 aa)
  beta-D-fructose 1,6-bisphosphate = D-glyceraldehyde 3-phosphate + dihydroxyacetone phosphate
- TpiA, Triosephosphate isomerase (COG0149; EC 5.3.1.1): RLO149_RS04115 (WP_013960807.1, 258 aa), RLO149_RS07090 (WP_013961400.1, 248 aa)
  D-glyceraldehyde 3-phosphate = dihydroxyacetone phosphate
- GapA, Glyceraldehyde-3-phosphate dehydrogenase (COG0057; EC 1.2.1.12): RLO149_RS06975 (WP_013961378.1, 332 aa), RLO149_RS07555 (WP_013961489.1, 335 aa), RLO149_RS08190 (WP_013961612.1, 332 aa)
  D-glyceraldehyde 3-phosphate + phosphate + NAD(+) = (2R)-3-phospho-glyceroyl phosphate + NADH + H(+)
- Pgk, 3-phosphoglycerate kinase (COG0126; EC 2.7.2.3): RLO149_RS06870 (WP_013961356.1, 398 aa)
  (2R)-3-phosphoglycerate + ATP = (2R)-3-phospho-glyceroyl phosphate + ADP
- GpmI, Phosphoglycerate mutase, BPG-independent (COG0696; EC 5.4.2.12): RLO149_RS20635 (WP_013964026.1, 505 aa)
  (2R)-2-phosphoglycerate = (2R)-3-phosphoglycerate
- Eno, Enolase (COG0148; EC 4.2.1.11): RLO149_RS11500 (WP_013962264.1, 424 aa)
  (2R)-2-phosphoglycerate = phosphoenolpyruvate + H2O
- PykF, Pyruvate kinase (COG0469; EC 2.7.1.40): RLO149_RS01040 (WP_013960188.1, 482 aa)
  pyruvate + ATP = phosphoenolpyruvate + ADP + H(+)
Not found in this genome: Hxk (COG5026), OxdD (COG2140), PfkA (COG0205), Pfk2 (COG4809), FbaB (COG1830), GpmA (COG0588), ApgM (COG3635)
